A KEGG organism pathway
Organism: Mediterraneibacter gnavus (Prokaryotes > Bacteria > Clostridia > Mediterraneibacter)
The steps and any description are KEGG's general ones. This genome's genes are matched to them by orthology.

## Reaction sequence 1
(1) Tetrahydrofolate <=> 5,10-Methylenetetrahydrofolate. 5,10-Methylenetetrahydrofolate + Glycine + H2O <=> Tetrahydrofolate + L-Serine (R00945, EC 2.1.2.1). Catalysed by glycine hydroxymethyltransferase: RGna_00980.
(2) 5,10-Methylenetetrahydrofolate <=> 5,10-Methenyltetrahydrofolate. 5,10-Methylenetetrahydrofolate + NADP+ <=> 5,10-Methenyltetrahydrofolate + NADPH (R01220, EC 1.5.1.5). Catalysed by methylenetetrahydrofolate dehydrogenase (NADP+) / methenyltetrahydrofolate cyclohydrolase: RGna_01515, RGna_02675.
(3) 5,10-Methenyltetrahydrofolate <=> 10-Formyltetrahydrofolate. 5,10-Methenyltetrahydrofolate + H2O <=> 10-Formyltetrahydrofolate + H+ (R01655, EC 3.5.4.9). Catalysed by methylenetetrahydrofolate dehydrogenase (NADP+) / methenyltetrahydrofolate cyclohydrolase: RGna_01515, RGna_02675.
(4) 10-Formyltetrahydrofolate <=> Tetrahydrofolate. Tetrahydrofolate + Formate + ATP <=> ADP + Orthophosphate + 10-Formyltetrahydrofolate (R00943, EC 6.3.4.3). Catalysed by formate--tetrahydrofolate ligase: RGna_01510.

## Further reactions
L-Methionine => S-Adenosyl-L-methionine. Orthophosphate + Diphosphate + S-Adenosyl-L-methionine <=> ATP + L-Methionine + H2O (R00177, EC 2.5.1.6). Catalysed by S-adenosylmethionine synthetase: RGna_01845, RGna_09625, RGna_12825.
5-Methyltetrahydrofolate <=> Tetrahydrofolate. 5-Methyltetrahydrofolate + L-Homocysteine <=> Tetrahydrofolate + L-Methionine (R00946, EC 2.1.1.13). Catalysed by 5-methyltetrahydrofolate--homocysteine methyltransferase: RGna_04075.
5,10-Methylenetetrahydrofolate <=> Dihydrofolate. dUMP + 5,10-Methylenetetrahydrofolate <=> Dihydrofolate + dTMP (R02101, EC 2.1.1.45). Catalysed by thymidylate synthase: thyA (RGna_05860).
Dihydrofolate <=> Tetrahydrofolate. Tetrahydrofolate + NAD+ <=> Dihydrofolate + NADH + H+ (R00936, EC 1.5.1.3). Catalysed by dihydrofolate reductase: RGna_05855.
Dihydrofolate <=> Tetrahydrofolate. Tetrahydrofolate + NADP+ <=> Dihydrofolate + NADPH + H+ (R00939, EC 1.5.1.3). Catalysed by dihydrofolate reductase: RGna_05855.
5,10-Methylenetetrahydrofolate => 5-Methyltetrahydrofolate. 5-Methyltetrahydrofolate + NAD+ <=> 5,10-Methylenetetrahydrofolate + NADH + H+ (R07168, EC 1.5.1.54). Catalysed by methylenetetrahydrofolate reductase (NADH): metF (RGna_04085).
Folinic acid => 5,10-Methenyltetrahydrofolate. ATP + Folinic acid + H+ <=> ADP + Orthophosphate + 5,10-Methenyltetrahydrofolate (R02301, EC 6.3.3.2). Catalysed by 5-formyltetrahydrofolate cyclo-ligase: RGna_02915.
5,10-Methenyltetrahydrofolate => Tetrahydrofolate. 5'-Phosphoribosylglycinamide + 5,10-Methenyltetrahydrofolate + H2O <=> 5'-Phosphoribosyl-N-formylglycinamide + Tetrahydrofolate (R04326, EC 2.1.2.2). Catalysed by phosphoribosylglycinamide formyltransferase 1: RGna_07705.
10-Formyltetrahydrofolate <=> Tetrahydrofolate. 10-Formyltetrahydrofolate + 5'-Phosphoribosylglycinamide <=> Tetrahydrofolate + 5'-Phosphoribosyl-N-formylglycinamide (R04325, EC 2.1.2.2). Catalysed by phosphoribosylglycinamide formyltransferase 1: RGna_07705.
10-Formyltetrahydrofolate <=> Tetrahydrofolate. 10-Formyltetrahydrofolate + 1-(5'-Phosphoribosyl)-5-amino-4-imidazolecarboxamide <=> Tetrahydrofolate + 1-(5'-Phosphoribosyl)-5-formamido-4-imidazolecarboxamide (R04560, EC 2.1.2.3). Catalysed by phosphoribosylaminoimidazolecarboxamide formyltransferase / IMP cyclohydrolase: RGna_14240.
Folate => Tetrahydrofolate. Tetrahydrofolate + 2 NAD+ <=> Folate + 2 NADH + 2 H+ (R00937, EC 1.5.1.3). Catalysed by dihydrofolate reductase: RGna_05855.
Folate => Tetrahydrofolate. Tetrahydrofolate + 2 NADP+ <=> Folate + 2 NADPH + 2 H+ (R00940, EC 1.5.1.3). Catalysed by dihydrofolate reductase: RGna_05855.
Folate <=> Dihydrofolate. Dihydrofolate + NAD+ <=> Folate + NADH + H+ (R02235, EC 1.5.1.3). Catalysed by dihydrofolate reductase: RGna_05855.
Folate <=> Dihydrofolate. Dihydrofolate + NADP+ <=> Folate + NADPH + H+ (R02236, EC 1.5.1.3). Catalysed by dihydrofolate reductase: RGna_05855.

The pathway described above: One carbon pool by folate - Mediterraneibacter gnavus
KEGG pathway rgn00670
Class: Metabolism > Metabolism of cofactors and vitamins

## Modules complete in this genome
C1-unit interconversion, prokaryotes (M00140)
